L-methionine biosynthesis via de novo pathway in Arthrobacter oryzae

Class: Amino-acid biosynthesis. Proteins placed by automatic annotation (unreviewed entries).

Sub-pathway: L-homocysteine from O-succinyl-L-homoserine
Step 1 of 1. Genes: metZ (D7003_08750, A0A3N0C1Q5)
  O-succinyl-L-homoserine + hydrogen sulfide = L-homocysteine + succinate [RHEA:27826]

Sub-pathway: L-homoserine from L-aspartate
Step 1 of 3: aspartate kinase (EC 2.7.2.4). Genes: D7003_17675 (A0A3N0BNQ2)
  L-aspartate + ATP = 4-phospho-L-aspartate + ADP [RHEA:23776]
Step 2 of 3: aspartate-semialdehyde dehydrogenase (EC 1.2.1.11). Genes: asd (D7003_19370, A0A3N0BK38)
  L-aspartate 4-semialdehyde + phosphate + NADP(+) = 4-phospho-L-aspartate + NADPH + H(+) [RHEA:24284]
Step 3 of 3: homoserine dehydrogenase (EC 1.1.1.3). Genes: D7003_03695 (A0A3N0C692)
  L-homoserine + NAD(+) = L-aspartate 4-semialdehyde + NADH + H(+) [RHEA:15757]
  L-homoserine + NADP(+) = L-aspartate 4-semialdehyde + NADPH + H(+) [RHEA:15761]

Sub-pathway: L-methionine from L-homocysteine (MetE route)
Step 1 of 1: 5-methyltetrahydropteroyltriglutamate--homocysteine S-methyltransferase (EC 2.1.1.14). Genes: metE (D7003_12210, A0A3N0BW08)
  5-methyltetrahydropteroyltri-L-glutamate + L-homocysteine = tetrahydropteroyltri-L-glutamate + L-methionine [RHEA:21196]

Sub-pathway: L-methionine from L-homocysteine (MetH route)
Step 1 of 1: methionine synthase (EC 2.1.1.13). Genes: metH (D7003_14960, A0A3N0BRU4)
  (6S)-5-methyl-5,6,7,8-tetrahydrofolate + L-homocysteine = (6S)-5,6,7,8-tetrahydrofolate + L-methionine [RHEA:11172]

Sub-pathway: O-acetyl-L-homoserine from L-homoserine
Step 1 of 1: homoserine O-acetyltransferase (EC 2.3.1.31). Genes: metXA (D7003_06075, A0A3N0C4L1)
  L-homoserine + acetyl-CoA = O-acetyl-L-homoserine + CoA [RHEA:13701]
